Organism: Actinocrinis puniceicyclus. Proteins placed by automatic annotation (unreviewed entries).

Sub-pathway: UDP-N-acetyl-alpha-D-glucosamine from N-acetyl-alpha-D-glucosamine 1-phosphate
Step 1 of 1: UDP-N-acetylglucosamine diphosphorylase (EC 2.7.7.23); glucosamine-1-phosphate N-acetyltransferase (EC 2.3.1.157). Genes: glmU (KGA66_03880, A0A8J8BB76)
  N-acetyl-alpha-D-glucosamine 1-phosphate + UTP + H(+) = UDP-N-acetyl-alpha-D-glucosamine + diphosphate [RHEA:13509]
  alpha-D-glucosamine 1-phosphate + acetyl-CoA = N-acetyl-alpha-D-glucosamine 1-phosphate + CoA + H(+) [RHEA:13725]

Pathway: UDP-N-acetyl-alpha-D-glucosamine biosynthesis (nucleotide-sugar biosynthesis) in Actinocrinis puniceicyclus.
